Solyc03g115940.2 targets
Solanum lycopersicum, PlantRegMap

Method: promoter motif matches that lie in conserved elements or pass the FunTFBS conservation filter

Targets with a functional binding site (FunTFBS) (63):
ALDH2B7a GPI krp1 ProT2 Solyc01g014380.2 Solyc01g016720.2 Solyc01g088020.2 Solyc01g099910.2 Solyc01g103570.2 Solyc01g104580.2 Solyc01g109440.2 Solyc01g111700.1 Solyc02g064750.2 Solyc02g071980.2 Solyc02g077960.1 Solyc02g079350.2 Solyc03g006920.2 Solyc03g096240.1 Solyc03g112910.2 Solyc03g114770.2 Solyc03g115170.1 Solyc03g119740.2 Solyc03g123410.1 Solyc03g123920.2 Solyc04g049700.1
Solyc04g051410.2 Solyc04g074460.1 Solyc05g008510.2 Solyc05g008750.2 Solyc05g043220.1 Solyc05g050580.2 Solyc05g056110.2 Solyc06g074110.2 Solyc06g083680.2 Solyc07g015840.1 Solyc07g038110.1 Solyc08g008030.2 Solyc08g044340.1 Solyc08g067810.2 Solyc08g077220.2 Solyc08g077930.2 Solyc08g078300.2 Solyc08g081930.2 Solyc09g014940.1 Solyc09g074920.2 Solyc09g091560.2 Solyc10g006590.1 Solyc10g006760.2 Solyc10g009620.1 Solyc10g055420.1
Solyc10g083670.1 Solyc11g010460.1 Solyc11g012230.1 Solyc11g030810.1 Solyc11g064920.1 Solyc11g065230.1 Solyc12g006350.1 Solyc12g014450.1 Solyc12g056730.1 Solyc12g088070.1 Solyc12g088440.1 Solyc12g095990.1 T12

Targets with a motif in a conserved element (238):
Solyc02g033050.1, Solyc06g074300.2, Solyc08g077870.2, Solyc08g077610.1, Solyc06g050280.1, Solyc05g013660.2, Solyc08g006750.2, Solyc09g066440.2, Solyc08g080570.2, Solyc10g086430.1, Solyc09g065140.1, Solyc07g064730.1, Solyc12g008380.1, Solyc02g069150.2, Solyc05g054460.2, Solyc12g017850.1, Solyc10g079600.1, Solyc01g109530.2, Solyc03g058250.1, Solyc12g014200.1, Solyc02g087880.2, Solyc01g007450.1, IAA16, Solyc10g017850.2, Solyc11g008910.1,
Solyc02g089640.2, Solyc10g081860.1, Solyc05g054480.2, Solyc05g006330.1, Solyc02g082120.2, Solyc11g069290.1, Solyc03g082910.2, Solyc04g072630.2, Solyc11g012720.1, Solyc05g053130.2, GATB, Solyc06g073290.1, Solyc08g080290.2, Solyc12g008770.1, Solyc08g065230.1, Solyc10g007770.2, Solyc08g066490.2, TBG3, Solyc01g080960.2, Solyc07g032450.1, Solyc02g083420.2, Solyc01g091000.2, Solyc02g021620.2, Solyc04g051500.2, Solyc01g088700.2,
Solyc04g076500.2, Solyc02g070040.1, Solyc03g097530.2, wus, Solyc11g006150.1, Solyc03g120930.1, Solyc07g065860.2, Solyc05g045810.1, Solyc07g063180.2, Solyc01g098150.2, Solyc10g017940.1, Solyc02g012000.1, Solyc03g119390.2, Solyc05g050610.1, Solyc09g059570.2, Solyc05g051400.2, Solyc09g007570.1, Solyc07g042270.2, Solyc09g061390.1, Solyc01g080880.2, Solyc02g069630.2, Solyc11g061980.1, Solyc01g100660.2, Solyc12g088000.1, Solyc05g040040.1,
Solyc01g005970.2, Solyc12g036330.1, Solyc08g077820.2, Solyc04g045630.2, Solyc04g081840.2, Solyc11g010530.1, Solyc01g105680.2, Solyc06g075400.2, Solyc09g014280.1, Solyc08g081960.1, Solyc05g053530.1, Solyc07g026730.1, Solyc02g077510.2, Solyc09g083260.2, Solyc04g081690.1, Solyc09g075960.1, Solyc08g066610.2, Solyc11g012920.1, Solyc02g088450.2, TCP16, Solyc04g015820.1, Solyc11g021240.1, Solyc05g021090.2, Solyc06g053420.2, Solyc08g005260.1,
tft9, WRKY2, Solyc04g080340.2, Solyc09g098290.2, Solyc09g082370.2, Solyc05g012490.1, Solyc05g013710.2, Solyc07g005580.2, Solyc01g089920.2, Solyc00g007100.2, Solyc03g031850.1, Solyc06g069140.1, Solyc02g084620.2, Solyc02g076850.1, Solyc01g110310.2, Solyc01g067440.2, Solyc01g080770.2, Solyc12g035850.1, Solyc04g039770.1, Solyc07g049370.2, Solyc05g045750.1, Solyc07g054220.1, Solyc10g054960.1, Solyc12g008420.1, Solyc09g082210.2,
Solyc06g076770.2, Solyc09g007180.2, Solyc01g094680.2, Solyc04g080240.2, Solyc04g050730.2, Solyc06g011590.1, Solyc02g080190.2, Solyc06g082270.1, Solyc01g099290.2, FKBP15-1, ARF19B, Solyc10g083900.1, Solyc06g043280.1, Solyc06g074360.2, Solyc08g078420.1, Solyc04g082740.2, Solyc04g083140.1, Solyc10g018510.1, Solyc01g100090.1, Solyc01g090900.2, Solyc06g010240.1, Solyc11g012270.1, Solyc05g015710.2, Solyc12g099580.1, Solyc08g061390.1,
Solyc01g068390.2, Solyc08g076850.2, Solyc01g103530.2, Solyc10g009210.2, Solyc10g085740.1, Solyc09g065910.1, Solyc03g063710.1, Solyc02g072170.2, Solyc02g093130.1, Solyc02g079790.2, Solyc07g045340.2, Solyc07g007650.1, Solyc06g065200.2, Solyc08g076350.2, Solyc06g051660.1, Solyc03g058260.1, Solyc02g078500.2, Solyc05g055500.1, Solyc07g053590.2, Solyc01g009070.2, Solyc08g065980.2, Solyc01g081640.2, Solyc01g099600.2, Solyc02g090160.2, Solyc01g095240.2,
Solyc09g008810.2, Solyc04g081390.2, Solyc06g066340.2, rpl33, Solyc11g069150.1, Solyc07g056280.2, Solyc09g075500.2, OFP5, Solyc10g083310.1, Solyc02g076760.2, Solyc10g080760.1, Solyc03g121740.1, Solyc06g064850.1, Solyc04g007170.2, Solyc09g050020.1, Solyc03g117720.2, CRY2, Solyc05g040000.1, Solyc08g015620.2, Solyc00g019630.1, Solyc01g091370.2, Solyc05g023940.1, Solyc10g054000.1, Solyc01g017400.1, Solyc04g081100.2,
Solyc05g006550.2, Solyc02g078020.2, Solyc01g094800.2, Solyc01g104010.2, Solyc11g012580.1, Solyc03g098060.1, Solyc02g036360.1, Solyc07g007270.2, Solyc00g113230.1, Solyc05g052510.2, Solyc08g067240.2, Solyc07g005860.2, Solyc12g077660.1, BOP1, Solyc08g076030.2, TPI, Solyc03g026000.2, Solyc03g113890.1, Solyc12g098910.1, Solyc01g102690.2, Solyc08g008660.2, Solyc04g008630.2, Solyc12g077590.1, Solyc08g078580.1, Solyc01g081540.2,
Solyc07g056310.2, Solyc07g007820.2, Solyc04g078490.1, Solyc01g090560.2, Solyc10g083250.1, Solyc01g005210.2, Solyc03g113500.2, Solyc12g006240.1, Solyc10g044900.1, Solyc04g080300.2, TBG6, Solyc01g094720.2, Solyc02g080900.2
